Organism: Avicennia marina
Source: MapMan bin assignment (PLAZA 5.0)

Genes assigned to this bin (3):
- MSTRG.15686
- MSTRG.23381
- MSTRG.3731

MapMan bin: Cytoskeleton organisation > microfilament network > actin-membrane compartment interaction > NET-type actin-membrane nexus protein families > actin-binding protein (NET2)
Identifier: 20.2.5.1.2
Parent bin: Cytoskeleton organisation > microfilament network > actin-membrane compartment interaction > NET-type actin-membrane nexus protein families
